Glycogen biosynthesis in Devosia insulae DS-56

Class: Glycan biosynthesis. Proteins placed by automatic annotation (unreviewed entries).

Member: glucose-1-phosphate adenylyltransferase (EC 2.7.7.27). Genes: glgC (VW23_017535, A0A1E5XRF3)
  alpha-D-glucose 1-phosphate + ATP + H(+) = ADP-alpha-D-glucose + diphosphate [RHEA:12120]
Member: starch synthase (EC 2.4.1.21). Genes: glgA (VW23_017530, A0A1E5XRG5)
  [(1->4)-alpha-D-glucosyl](n) + ADP-alpha-D-glucose = [(1->4)-alpha-D-glucosyl](n+1) + ADP + H(+) [RHEA:18189]
Other members. Genes: glgB (VW23_017540, A0A1E5XRD8)
